L-arginine biosynthesis in Ehrlichia minasensis

Class: Amino-acid biosynthesis. Proteins placed by automatic annotation (unreviewed entries).

Sub-pathway: N(2)-acetyl-L-ornithine from L-glutamate
Step 1 of 4: amino-acid N-acetyltransferase (EC 2.3.1.1); glutamate N-acetyltransferase (EC 2.3.1.35). Genes: argJ (DRF75_02350, A0A4Q6I6F8)
  L-glutamate + acetyl-CoA = N-acetyl-L-glutamate + CoA + H(+) [RHEA:24292]
  N(2)-acetyl-L-ornithine + L-glutamate = N-acetyl-L-glutamate + L-ornithine [RHEA:15349]
Step 2 of 4: acetylglutamate kinase (EC 2.7.2.8). Genes: argB (DRF75_00985, A0A4Q6I548)
  N-acetyl-L-glutamate + ATP = N-acetyl-L-glutamyl 5-phosphate + ADP [RHEA:14629]
Step 3 of 4: N-acetyl-gamma-glutamyl-phosphate reductase (EC 1.2.1.38). Genes: argC (DRF75_04225, A0A4Q6I6X0)
  N-acetyl-L-glutamate 5-semialdehyde + phosphate + NADP(+) = N-acetyl-L-glutamyl 5-phosphate + NADPH + H(+) [RHEA:21588]

Sub-pathway: carbamoyl phosphate from bicarbonate
Step 1 of 1: carbamoyl-phosphate synthase (glutamine-hydrolyzing) (EC 6.3.5.5). Genes: carA (DRF75_00455, A0A4Q6ICT4)
  hydrogencarbonate + L-glutamine + 2 ATP + H2O = carbamoyl phosphate + L-glutamate + 2 ADP + phosphate + 2 H(+) [RHEA:18633]
  L-glutamine + H2O = L-glutamate + NH4(+) [RHEA:15889]
Step 1 of 1: carbamoyl-phosphate synthase (glutamine-hydrolyzing) (EC 6.3.5.5); carbamoyl-phosphate synthase (ammonia) (EC 6.3.4.16). Genes: carB (DRF75_04160, A0A4Q6I584)
  hydrogencarbonate + L-glutamine + 2 ATP + H2O = carbamoyl phosphate + L-glutamate + 2 ADP + phosphate + 2 H(+) [RHEA:18633]
  hydrogencarbonate + NH4(+) + 2 ATP = carbamoyl phosphate + 2 ADP + phosphate + 2 H(+) [RHEA:18029]

Sub-pathway: L-arginine from L-ornithine and carbamoyl phosphate
Step 2 of 3: argininosuccinate synthase (EC 6.3.4.5). Genes: argG (DRF75_02335, A0A4Q6I655)
  L-citrulline + L-aspartate + ATP = 2-(N(omega)-L-arginino)succinate + AMP + diphosphate + H(+) [RHEA:10932]
Step 3 of 3: argininosuccinate lyase (EC 4.3.2.1). Genes: argH (DRF75_03545, A0A4Q6IB92)
  2-(N(omega)-L-arginino)succinate = fumarate + L-arginine [RHEA:24020]
